MapMan bin: Protein biosynthesis > ribosome biogenesis > large ribosomal subunit (LSU) > LSU processome > pre-60S ribosomal subunit nuclear assembly > assembly factor (NLE)
Species: Quercus lobata
Database: MapMan bin assignment (PLAZA 5.0)
Identifier: 17.1.2.2.1.12
Parent bin: Protein biosynthesis > ribosome biogenesis > large ribosomal subunit (LSU) > LSU processome > pre-60S ribosomal subunit nuclear assembly

Genes assigned to this bin (1):
- QL06p005538
